IAA biosynthesis VI (via indole-3-acetamide)

Organism: Papaver somniferum
Source: Plant Reactome R-PSO-1119388; GO: obsolete indoleacetic acid biosynthetic process via tryptophan (GO:0009848)

Inferred computationally, by protein orthology, from the curated rice pathway; names of forms and residue numbers follow that pathway's proteins.

Parent pathway: Hormone signaling, transport, and metabolism

Steps:

Step 1: indole acetamide hydrolase/amidase
Inputs: indole-3-acetamide + H2O
Outputs: IAA + NH3
Takes place in: cytosol
Catalyst: LOC113357350, amidase activity (EC 3.5.1.4)
Where:
  IAA = indole-3-acetic acid

Members (1): LOC113357350